Glycosylphosphatidylinositol(GPI)-anchor biosynthesis in Meleagris gallopavo
Subsystem of Path2Models BMID000000140345, a genome-scale metabolic model of Meleagris gallopavo. It holds 10 reactions and 15 genes.
The model assigns no subsystems; reactions are grouped by the KEGG pathway of their KEGG reaction, so a group may be only a fragment of its pathway. Arrows are two-way because the pipeline did not curate directions.

1. R05916_c, EC 2.4.1.198
   UDP + MNXM9315 ⇌ UDP-N-acetyl-alpha-D-glucosamine(2-) + a 1-phosphatidyl-1D-myo-inositol  (intracellular)
   Genes: PIGY or DPM2 or PIGQ or PIGP or PIGH or PIGA
   KEGG R05916

2. MNXR16366_i, EC 3.5.1.89
   H2O + MNXM9315 ⇌ acetate + MNXM7902  (intracellular)
   Genes: PIGL
   KEGG R05917

3. glycoprotein-phosphatidylinositol phosphatidohydrolase, EC 3.1.4.50
   H2O + MNXM7902 ⇌ a 1,2-diacylglycerol-3-phosphate + 6-(alpha-D-glucosazaniumyl)-1D-myo-inositol  (intracellular)
   Genes: GPLD1
   KEGG R06623

4. R05918_c, EC 2.3.-.-
   CoA + MNXM9282 ⇌ MNXM7902 + palmitoyl-CoA  (intracellular)
   Genes: PIGW
   KEGG R05918

5. MNXR59966_i, EC 2.7.-.-
   sn-glycero-3-phosphoethanolamine zwitterion + MNXM9331 ⇌ MNXM13363 + 1,2-diacyl-sn-glycerol  (intracellular)
   Genes: PIGG
   KEGG R05924

6. MNXR60657_i
   sn-glycero-3-phosphoethanolamine zwitterion + MNXM7903 ⇌ MNXM13348 + 1,2-diacyl-sn-glycerol  (intracellular)
   Genes: PIGF
   KEGG R08107

7. R05919_c
   Dolichyl phosphate + MNXM9293 ⇌ Dolichyl phosphate D-mannose + MNXM9282  (intracellular)
   Genes: PIGX
   KEGG R05919

8. R05922_c, EC 2.4.1.-
   Dolichyl phosphate D-mannose + MNXM9301 ⇌ MNXM7903 + Dolichyl phosphate  (intracellular)
   Genes: PIGB
   KEGG R05922

9. MNXR36357_i
   Dolichyl phosphate + MNXM9266 ⇌ Dolichyl phosphate D-mannose + MNXM7903  (intracellular)
   Genes: PIGZ
   KEGG R07129

10. MNXR36237_i, EC 2.4.1.-
   Dolichyl phosphate + MNXM9301 ⇌ Dolichyl phosphate D-mannose + MNXM9300  (intracellular)
   Genes: LOC100541997
   KEGG R05921